# Thumpd1
Organism: Mus musculus (translated from human by orthology)
Evidence: text mining, prediction, high-throughput screens or automatic expansion of pathway diagrams; not curated as such by hand
Identifier: Q99J36
Protein name: THUMP domain-containing protein 1

Text-mined or predicted regulation:
1. Transcription factors without a cited paper, each regulates transcription of Thumpd1: Atf3 [ENCODE-proximal]; Ctcf, Egr1, Ets1 [PAZAR, DoRothEA confidence D]; Fos [HOCOMOCO, PAZAR, DoRothEA confidence C]; Klf13 [ReMap, DoRothEA confidence D]